Organism: Paraphoma chrysanthemicola. Proteins placed by automatic annotation (unreviewed entries).

Sub-pathway: phenylpyruvate from prephenate
Step 1 of 1: prephenate dehydratase (EC 4.2.1.51). Genes: FB567DRAFT_525784 (A0A8K0R6J5)
  prephenate + H(+) = 3-phenylpyruvate + CO2 + H2O [RHEA:21648]

Pathway: L-phenylalanine biosynthesis (amino-acid biosynthesis) in Paraphoma chrysanthemicola.
